One subsystem of EMBL GEMs Sideroxydans lithotrophicus ES 1, a genome-scale metabolic model of Sideroxydans lithotrophicus ES 1: 4 reactions and 4 genes.
The model file names no subsystems; reactions are grouped by the subsystem or pathway that their identifiers have in BiGG, VMH, KEGG or MetaCyc, so a group may be only a fragment of its pathway.

1. Malic enzyme (NADP), EC 1.1.1.40
   L-Malate + NADP+ -> CO2 + NADPH + Pyruvate  (cytosol)
   Genes: WP_013028590.1

2. Inorganic diphosphatase, EC 3.6.1.1
   H2O + Diphosphate -> H+ + 2 Phosphate  (cytosol)
   Genes: WP_013028465.1 or WP_013029481.1

3. Inorganic triphosphatase, EC 3.6.1.25
   H2O + Inorganic triphosphate -> H+ + Phosphate + Diphosphate  (cytosol)
   Genes: WP_013028465.1

4. Phosphoenolpyruvate carboxylase, EC 4.1.1.31
   CO2 + H2O + Phosphoenolpyruvate -> H+ + Oxaloacetate + Phosphate  (cytosol)
   Genes: WP_013028407.1

Genes: WP_013028590.1, WP_013028465.1, WP_013029481.1, WP_013028407.1

Subsystem: Anaplerotic Reactions